Organism: Candidatus Saccharibacteria bacterium GW2011 GWC2 44 17, genome GCA_001029695.1 (Other_Bacteria); 1 of 5 orthologous groups of one pathway present.

- Lpd, Dihydrolipoyl dehydrogenase (COG1249; EC 1.8.1.4): UW38_C0001G0601 (AKM80448.1, 457 aa)
  N(6)-[(R)-dihydrolipoyl]-L-lysyl-[protein] + NAD(+) = N(6)-[(R)-lipoyl]-L-lysyl-[protein] + NADH + H(+)
Not found in this genome: GcvP1 (COG0403), GcvP2 (COG1003), GcvT (COG0404), GcvH (COG0509)

Pathway or system: Glycine cleavage.
